Glycolate biosynthesis in Thiomicrorhabdus xiamenensis

Class: Organic acid metabolism. Proteins placed by automatic annotation (unreviewed entries).

Sub-pathway: glycolate from 2-phosphoglycolate
Step 1 of 1: phosphoglycolate phosphatase (EC 3.1.3.18). Genes: HQN79_10735 (A0A7D4NMH0)
  2-phosphoglycolate + H2O = glycolate + phosphate [RHEA:14369]
